A KEGG organism pathway
Organism: Geodermatophilus obscurus (Prokaryotes > Bacteria > Actinomycetota > Geodermatophilus)
Derived from the reference map by orthology, which does not show that the pathway is active here.

Genes:
  Gobs_2678: AAA ATPase central domain protein [K13527]
  Gobs_2683: 20S proteasome A and B subunits [K03432; EC 3.4.25.1]
  Gobs_2682: 20S proteasome A and B subunits [K03433; EC 3.4.25.1]

The pathway described above: Proteasome - Geodermatophilus obscurus
KEGG pathway gob03050
Class: Genetic Information Processing > Folding, sorting and degradation
